Organism: Anaerotruncus colihominis. Proteins placed by automatic annotation (unreviewed entries).

Sub-pathway: D-glyceraldehyde 3-phosphate and glycerone phosphate from D-glucose
Step 2 of 4: glucose-6-phosphate isomerase (EC 5.3.1.9). Genes: pgi (B5F11_15955, A0A1Y4MIL7)
  alpha-D-glucose 6-phosphate = beta-D-fructose 6-phosphate [RHEA:11816]
Step 3 of 4: 6-phosphofructokinase (EC 2.7.1.11). Genes: pfkA (B5F11_13340, A0A174TB98), pfkA (B5F11_12810, A0A1Y4MP82), pfkA (D0435_13385, A0A845QPK4)
  beta-D-fructose 6-phosphate + ATP = beta-D-fructose 1,6-bisphosphate + ADP + H(+) [RHEA:16109]

Sub-pathway: D-glyceraldehyde 3-phosphate from glycerone phosphate
Step 1 of 1: triose-phosphate isomerase (EC 5.3.1.1). Genes: tpiA (B5F11_07540, A0A1Y4MNT7), B5F11_12305 (A0A1Y4MY03), tpiA (D0435_12045, A0A845QJL2)
  D-glyceraldehyde 3-phosphate = dihydroxyacetone phosphate [RHEA:18585]

Sub-pathway: pyruvate from D-glyceraldehyde 3-phosphate
Step 2 of 5: phosphoglycerate kinase (EC 2.7.2.3). Genes: pgk (B5F11_07545, A0A1Y4MNM0), pgk (D0435_12050, A0A845QNT5)
  (2R)-3-phosphoglycerate + ATP = (2R)-3-phospho-glyceroyl phosphate + ADP [RHEA:14801]
Step 3 of 5: phosphoglycerate mutase (2,3-diphosphoglycerate-dependent) (EC 5.4.2.11); phosphoglycerate mutase (2,3-diphosphoglycerate-independent) (EC 5.4.2.12). Genes: gpmI (B5F11_07535, A0A1Y4MM72), gpmI (D0435_01945, A0A845QIC6)
  (2R)-2-phosphoglycerate = (2R)-3-phosphoglycerate [RHEA:15901]
Step 4 of 5: phosphopyruvate hydratase (EC 4.2.1.11). Genes: eno (B5F11_16400, A0A1Y4MGD0)
  (2R)-2-phosphoglycerate = phosphoenolpyruvate + H2O [RHEA:10164]
Step 5 of 5: pyruvate kinase (EC 2.7.1.40). Genes: B5F11_16565 (A0A1Y4MGE6), B5F11_09140 (A0A1Y4MRM2), pyk (D0435_14130, A0A845QNI9)
  pyruvate + ATP = phosphoenolpyruvate + ADP + H(+) [RHEA:18157]

Pathway: glycolysis (carbohydrate degradation) in Anaerotruncus colihominis.
